Mild drought

Organism: Corymbia citriodora
Source: Plant Reactome R-CCI-9928970

Inferred computationally, by protein orthology, from the curated rice pathway; names of forms and residue numbers follow that pathway's proteins.

Part of: Flowering under drought stress
Contains the pathways:
- Drought escape (DE) via ABA-dependent pathway
- Drought escape (DE) via ABA-independent pathway

Genes (sub-pathways included) (8): gene-BT93_A0125, gene-BT93_B0994, gene-BT93_G0871, gene-BT93_H1749, gene-BT93_I0815, gene-BT93_I1541, gene-BT93_K0148, gene-BT93_L4711